A KEGG organism pathway
Organism: Erwinia pyrifoliae DSM 12163 (Prokaryotes > Bacteria > Enterobacteria > Erwinia)
Genes are placed on KEGG's reference pathway by orthology. The organism may not use every step.

Reaction sequence 1:
1. Choline => Betaine aldehyde. Choline + Acceptor <=> Betaine aldehyde + Reduced acceptor (R01025, EC 1.1.99.1). Catalysed by choline dehydrogenase: betA (EPYR_02018).
2. Betaine aldehyde => Betaine. Betaine aldehyde + NAD+ + H2O <=> Betaine + NADH + 2 H+ (R02565, EC 1.2.1.8). Catalysed by betaine-aldehyde dehydrogenase: betB (EPYR_02019). Alternatively: Betaine aldehyde + NADP+ + H2O <=> Betaine + NADPH + 2 H+ (R02566, EC 1.2.1.8). Catalysed by betaine-aldehyde dehydrogenase: betB.

Reaction sequence 2 (genes listed for only part of it):
1. Tetrahydrofolate <=> 5,10-Methylenetetrahydrofolate. 5,10-Methylenetetrahydrofolate + Glycine + H2O <=> Tetrahydrofolate + L-Serine (R00945, EC 2.1.2.1). Catalysed by glycine hydroxymethyltransferase: glyA (EPYR_01084).
2. 5,10-Methylenetetrahydrofolate <=> 5,10-Methenyltetrahydrofolate. 5,10-Methylenetetrahydrofolate + NADP+ <=> 5,10-Methenyltetrahydrofolate + NADPH (R01220, EC 1.5.1.5). Catalysed by methylenetetrahydrofolate dehydrogenase (NADP+) / methenyltetrahydrofolate cyclohydrolase: folD (EPYR_02764).
3. 5,10-Methenyltetrahydrofolate <=> 10-Formyltetrahydrofolate. 5,10-Methenyltetrahydrofolate + H2O <=> 10-Formyltetrahydrofolate + H+ (R01655, EC 3.5.4.9). Catalysed by methylenetetrahydrofolate dehydrogenase (NADP+) / methenyltetrahydrofolate cyclohydrolase: folD.
4. 10-Formyltetrahydrofolate <=> Tetrahydrofolate. Reaction R00943. No gene is listed for this step.

Further reactions:
  L-Methionine => S-Adenosyl-L-methionine. Orthophosphate + Diphosphate + S-Adenosyl-L-methionine <=> ATP + L-Methionine + H2O (R00177, EC 2.5.1.6). Catalysed by S-adenosylmethionine synthetase: metK (EPYR_03215).
  Tetrahydrofolate <=> 5,10-Methylenetetrahydrofolate. [Protein]-S8-aminomethyldihydrolipoyllysine + Tetrahydrofolate <=> Dihydrolipoylprotein + 5,10-Methylenetetrahydrofolate + Ammonia (R04125, EC 2.1.2.10). Catalysed by glycine cleavage system T protein (aminomethyltransferase): gcvT (EPYR_03180).
  5,10-Methylenetetrahydrofolate <=> Dihydrofolate. dUMP + 5,10-Methylenetetrahydrofolate <=> Dihydrofolate + dTMP (R02101, EC 2.1.1.45). Catalysed by thymidylate synthase: thyA (EPYR_03110).
  Dihydrofolate <=> Tetrahydrofolate. Tetrahydrofolate + NAD+ <=> Dihydrofolate + NADH + H+ (R00936, EC 1.5.1.3). Catalysed by dihydrofolate reductase: folA (EPYR_00751).
  Dihydrofolate <=> Tetrahydrofolate. Tetrahydrofolate + NADP+ <=> Dihydrofolate + NADPH + H+ (R00939, EC 1.5.1.3). Catalysed by dihydrofolate reductase: folA.
  5,10-Methylenetetrahydrofolate => 5-Methyltetrahydrofolate. 5-Methyltetrahydrofolate + NAD+ <=> 5,10-Methylenetetrahydrofolate + NADH + H+ (R07168, EC 1.5.1.54). Catalysed by methylenetetrahydrofolate reductase (NADH): metF (EPYR_00162).
  5,10-Methenyltetrahydrofolate => Folinic acid. Folinic acid <=> 5,10-Methenyltetrahydrofolate + H2O (R02300, EC 2.1.2.10). Catalysed by glycine cleavage system T protein (aminomethyltransferase): gcvT.
  Folinic acid => 5,10-Methenyltetrahydrofolate. ATP + Folinic acid + H+ <=> ADP + Orthophosphate + 5,10-Methenyltetrahydrofolate (R02301, EC 6.3.3.2). Catalysed by 5-formyltetrahydrofolate cyclo-ligase: ygfA (EPYR_03189).
  5,10-Methenyltetrahydrofolate => Tetrahydrofolate. 5'-Phosphoribosylglycinamide + 5,10-Methenyltetrahydrofolate + H2O <=> 5'-Phosphoribosyl-N-formylglycinamide + Tetrahydrofolate (R04326, EC 2.1.2.2). Catalysed by phosphoribosylglycinamide formyltransferase 1: purN (EPYR_01152).
  10-Formyltetrahydrofolate => Tetrahydrofolate. 10-Formyltetrahydrofolate + H2O <=> Formate + Tetrahydrofolate (R00944, EC 3.5.1.10). Catalysed by formyltetrahydrofolate deformylase: purU (EPYR_01766).
  10-Formyltetrahydrofolate <=> Tetrahydrofolate. 10-Formyltetrahydrofolate + 5'-Phosphoribosylglycinamide <=> Tetrahydrofolate + 5'-Phosphoribosyl-N-formylglycinamide (R04325, EC 2.1.2.2). Catalysed by phosphoribosylglycinamide formyltransferase 1: purN.
  10-Formyltetrahydrofolate <=> Tetrahydrofolate. 10-Formyltetrahydrofolate + 1-(5'-Phosphoribosyl)-5-amino-4-imidazolecarboxamide <=> Tetrahydrofolate + 1-(5'-Phosphoribosyl)-5-formamido-4-imidazolecarboxamide (R04560, EC 2.1.2.3). Catalysed by phosphoribosylaminoimidazolecarboxamide formyltransferase / IMP cyclohydrolase: purH (EPYR_00281).
  Folate => Tetrahydrofolate. Tetrahydrofolate + 2 NAD+ <=> Folate + 2 NADH + 2 H+ (R00937, EC 1.5.1.3). Catalysed by dihydrofolate reductase: folA.
  Folate => Tetrahydrofolate. Tetrahydrofolate + 2 NADP+ <=> Folate + 2 NADPH + 2 H+ (R00940, EC 1.5.1.3). Catalysed by dihydrofolate reductase: folA.
  Folate <=> Dihydrofolate. Dihydrofolate + NAD+ <=> Folate + NADH + H+ (R02235, EC 1.5.1.3). Catalysed by dihydrofolate reductase: folA.
  Folate <=> Dihydrofolate. Dihydrofolate + NADP+ <=> Folate + NADPH + H+ (R02236, EC 1.5.1.3). Catalysed by dihydrofolate reductase: folA.

Other genes on the map:
  gcvP (EPYR_03178): glycine dehydrogenase [K00281; EC 1.4.4.2]
  lpdA (EPYR_00836): dihydrolipoamide dehydrogenase [K00382; EC 1.8.1.4]
  gcvH (EPYR_03179): glycine cleavage system H protein [K02437]

Name of this pathway: One carbon pool by folate - Erwinia pyrifoliae DSM 12163
KEGG pathway epr00670
Class: Metabolism > Metabolism of cofactors and vitamins

Modules complete in this genome:
  Tetrahydrofolate biosynthesis, GTP => THF (M00126)
  Betaine biosynthesis, choline => betaine (M00555)
  Glycine cleavage system (M00621)
